A KEGG organism pathway
Organism: Arthrobacter citreus (Prokaryotes > Bacteria > Actinomycetota > Arthrobacter)
Genes are placed on KEGG's reference pathway by orthology. The organism may not use every step.

Reaction sequence 1
1) L-Serine => O-Acetyl-L-serine. L-Serine + Acetyl-CoA <=> O-Acetyl-L-serine + CoA (R00586, EC 2.3.1.30). Catalysed by serine O-acetyltransferase: cysE (HPK19_18465).
2) O-Acetyl-L-serine + Hydrogen sulfide => L-Cysteine. O-Acetyl-L-serine + Hydrogen sulfide <=> L-Cysteine + Acetate (R00897, EC 2.5.1.47). Catalysed by cysteine synthase: cysK (HPK19_18280).

Reaction sequence 2
1) Sulfate <=> Adenylyl sulfate. ATP + Sulfate <=> Diphosphate + Adenylyl sulfate (R00529, EC 2.7.7.4). Catalysed by sulfate adenylyltransferase: sat (HPK19_01495).
2) Adenylyl sulfate => 3'-Phosphoadenylyl sulfate. ATP + Adenylyl sulfate <=> ADP + 3'-Phosphoadenylyl sulfate (R00509, EC 2.7.1.25). Catalysed by adenylylsulfate kinase: cysC (HPK19_01490).
3) 3'-Phosphoadenylyl sulfate => Sulfite. Thioredoxin + 3'-Phosphoadenylyl sulfate <=> Thioredoxin disulfide + Sulfite + Adenosine 3',5'-bisphosphate (R02021, EC 1.8.4.8). Catalysed by phosphoadenosine phosphosulfate reductase: HPK19_01500.
4) Sulfite <=> Hydrogen sulfide. Hydrogen sulfide + 3 NADP+ + 3 H2O <=> Sulfite + 3 NADPH + 3 H+ (R00858, EC 1.8.1.2). Catalysed by sulfite reductase (NADPH) flavoprotein alpha-component: HPK19_05140.

Further reactions
* Thiosulfate => Tetrathionate. 2 Thiosulfate + Decylubiquinone <=> Tetrathionate + Decylubiquinol (R07177, EC 1.8.5.2). Catalysed by thiosulfate dehydrogenase (quinone) large subunit: HPK19_14735, HPK19_17015.
* 3'-Phosphoadenylyl sulfate => Adenylyl sulfate. 3'-Phosphoadenylyl sulfate + H2O <=> Adenylyl sulfate + Orthophosphate (R00508, EC 3.1.3.7). Catalysed by bifunctional oligoribonuclease and PAP phosphatase NrnA: HPK19_22730.
* O-Succinyl-L-homoserine + Hydrogen sulfide => Succinate + L-Homocysteine. O-Succinyl-L-homoserine + Hydrogen sulfide <=> L-Homocysteine + Succinate (R01288, EC 2.5.1.48). Catalysed by cystathionine gamma-synthase: HPK19_08855.
* Thiosulfate => Sulfite. Thiosulfate + Cyanide ion <=> Sulfite + Thiocyanate (R01931, EC 2.8.1.1). Catalysed by thiosulfate/3-mercaptopyruvate sulfurtransferase: HPK19_03485.
* L-Homoserine => O-Succinyl-L-homoserine. Succinyl-CoA + L-Homoserine <=> CoA + O-Succinyl-L-homoserine (R01777, EC 2.3.1.46). Catalysed by homoserine O-succinyltransferase/O-acetyltransferase: metA (HPK19_06600).
* Dimethyl sulfone => Methanesulfonic acid. Dimethyl sulfone + 2 Reduced FMN + 2 Oxygen <=> Methanesulfonic acid + Formaldehyde + 2 FMN + 2 H2O (R10203, EC 1.14.14.35). Catalysed by dimethylsulfone monooxygenase: HPK19_11465.

Other genes on the map
* HPK19_01235: sulfate\/molybdate ABC transporter ATP-binding protein [K02045; EC 7.3.2.3]
* cysT (HPK19_01225): sulfate/thiosulfate transport system permease protein [K02046]
* cysW (HPK19_01230): sulfate/thiosulfate transport system permease protein [K02047]
* HPK19_25665: ABC transporter ATP-binding protein [K15555; EC 7.6.2.14]

The pathway described above: Sulfur metabolism - Arthrobacter citreus
KEGG pathway acit00920
Class: Metabolism > Energy metabolism

Modules complete in this genome
* Cysteine biosynthesis, serine => cysteine (M00021)
